# RNA biosynthesis > RNA polymerase II-dependent transcription > transcription co-activation > MEDIATOR complex > head module > component MED8

Organism: Setaria italica
Source: MapMan bin assignment (PLAZA 5.0)

Genes assigned to this bin (1):
- Seita.2G307000

Identifier: 15.3.4.4.1.2
Parent bin: RNA biosynthesis > RNA polymerase II-dependent transcription > transcription co-activation > MEDIATOR complex > head module
